Organism: Escherichia coli Nissle 1917
Source: ECOL316435-WGSCyc 22.0 (computationally predicted pathway/genome database)

Reaction steps:
1. ATP + 4-methyl-5-(β-hydroxyethyl)thiazole => H+ + ADP + 4-methyl-5-(2-phosphonooxyethyl)thiazole (EC 2.7.1.50)
   enzyme: Hydroxyethylthiazole kinase, encoded by GNBM-74
2. 4-methyl-5-(2-phosphonooxyethyl)thiazole + 4-amino-2-methyl-5-diphosphomethylpyrimidine + H+ => thiamin phosphate + diphosphate (EC 2.5.1.3)
   enzyme: Thiamin-phosphate pyrophosphorylase, encoded by GNBM-4543

Genes (2): GNBM-74, GNBM-4543

Pathway name: 4-methyl-5(β-hydroxyethyl)thiazole salvage (yeast)

Identifier: PWY-7353
Synonyms: HET-salvage (yeast)
Pathway class: Thiamine Salvage
Linked pathways: 4-methyl-5-(β-hydroxyethyl)thiazole -> thiamine salvage IV (yeast)
Evidence: computational
